One carbon pool by folate - Schizosaccharomyces osmophilus (fission yeast)
KEGG pathway som00670
Organism: Schizosaccharomyces osmophilus (fission yeast) (Eukaryotes > Fungi > Ascomycetes > Schizosaccharomycetes)
Projected from a reference pathway through KEGG orthologs, so not all of it need apply to this organism.
Only part of this genome's gene assignments is listed here.
Class: Metabolism > Metabolism of cofactors and vitamins

[C1-unit interconversion, eukaryotes (module M00141, complete in this genome)]
(1) Tetrahydrofolate <=> 5,10-Methylenetetrahydrofolate. 5,10-Methylenetetrahydrofolate + Glycine + H2O <=> Tetrahydrofolate + L-Serine (R00945, EC 2.1.2.1). Catalysed by glycine hydroxymethyltransferase: shm1 (SOMG_00278), shm2 (SOMG_02742).
(2) 5,10-Methylenetetrahydrofolate <=> 5,10-Methenyltetrahydrofolate. 5,10-Methylenetetrahydrofolate + NADP+ <=> 5,10-Methenyltetrahydrofolate + NADPH (R01220, EC 1.5.1.5). Catalysed by methylenetetrahydrofolate dehydrogenase (NADP+) / methenyltetrahydrofolate cyclohydrolase / formyltetrahydrofolate synthetase: ade9 (SOMG_00130), thf1 (SOMG_02305). Alternatively: 5,10-Methylenetetrahydrofolate + NAD+ <=> 5,10-Methenyltetrahydrofolate + NADH (R01218, EC 1.5.1.15). Catalysed by methylenetetrahydrofolate dehydrogenase (NAD+): mtd1 (SOMG_02469).
(3) 5,10-Methenyltetrahydrofolate <=> 10-Formyltetrahydrofolate. 5,10-Methenyltetrahydrofolate + H2O <=> 10-Formyltetrahydrofolate + H+ (R01655, EC 3.5.4.9). Catalysed by methylenetetrahydrofolate dehydrogenase (NADP+) / methenyltetrahydrofolate cyclohydrolase / formyltetrahydrofolate synthetase: ade9, thf1.
(4) 10-Formyltetrahydrofolate <=> Tetrahydrofolate. Tetrahydrofolate + Formate + ATP <=> ADP + Orthophosphate + 10-Formyltetrahydrofolate (R00943, EC 6.3.4.3). Catalysed by methylenetetrahydrofolate dehydrogenase (NADP+) / methenyltetrahydrofolate cyclohydrolase / formyltetrahydrofolate synthetase: ade9, thf1.

[Methionine degradation (module M00035, partly present)]
(1) L-Methionine => S-Adenosyl-L-methionine. Orthophosphate + Diphosphate + S-Adenosyl-L-methionine <=> ATP + L-Methionine + H2O (R00177, EC 2.5.1.6). Catalysed by S-adenosylmethionine synthetase: sam1 (SOMG_03809).
(2) S-Adenosyl-L-methionine => S-Adenosyl-L-homocysteine. Reaction R04858.
(3) S-Adenosyl-L-homocysteine => L-Homocysteine. S-Adenosyl-L-homocysteine + H2O <=> Adenosine + L-Homocysteine (R00192, EC 3.13.2.1). Catalysed by adenosylhomocysteinase: SOMG_01248.
(4) L-Serine + L-Homocysteine => L-Cystathionine. Reaction R01290.

[Further reactions]
Betaine aldehyde => Betaine. Betaine aldehyde + NAD+ + H2O <=> Betaine + NADH + 2 H+ (R02565, EC 1.2.1.8). Catalysed by betaine-aldehyde dehydrogenase: atd3 (SOMG_04530).
Betaine aldehyde => Betaine. Betaine aldehyde + NADP+ + H2O <=> Betaine + NADPH + 2 H+ (R02566, EC 1.2.1.8). Catalysed by betaine-aldehyde dehydrogenase: atd3.
Tetrahydrofolate <=> 5,10-Methylenetetrahydrofolate. [Protein]-S8-aminomethyldihydrolipoyllysine + Tetrahydrofolate <=> Dihydrolipoylprotein + 5,10-Methylenetetrahydrofolate + Ammonia (R04125, EC 2.1.2.10). Catalysed by glycine cleavage system T protein (aminomethyltransferase): gcv1 (SOMG_00258).
5,10-Methylenetetrahydrofolate => 5-Methyltetrahydrofolate. 5-Methyltetrahydrofolate + NADP+ <=> 5,10-Methylenetetrahydrofolate + NADPH + H+ (R01224, EC 1.5.1.53). Catalysed by methylenetetrahydrofolate reductase (NADPH): met9 (SOMG_01808), met11 (SOMG_02033).
5,10-Methylenetetrahydrofolate <=> Dihydrofolate. dUMP + 5,10-Methylenetetrahydrofolate <=> Dihydrofolate + dTMP (R02101, EC 2.1.1.45). Catalysed by thymidylate synthase: hal3 (SOMG_03056).
Dihydrofolate <=> Tetrahydrofolate. Tetrahydrofolate + NAD+ <=> Dihydrofolate + NADH + H+ (R00936, EC 1.5.1.3). Catalysed by dihydrofolate reductase: dfr1 (SOMG_02997).
Dihydrofolate <=> Tetrahydrofolate. Tetrahydrofolate + NADP+ <=> Dihydrofolate + NADPH + H+ (R00939, EC 1.5.1.3). Catalysed by dihydrofolate reductase: dfr1.
5,10-Methenyltetrahydrofolate => Folinic acid. Folinic acid <=> 5,10-Methenyltetrahydrofolate + H2O (R02300, EC 2.1.2.10). Catalysed by glycine cleavage system T protein (aminomethyltransferase): gcv1.
Folinic acid => 5,10-Methenyltetrahydrofolate. ATP + Folinic acid + H+ <=> ADP + Orthophosphate + 5,10-Methenyltetrahydrofolate (R02301, EC 6.3.3.2). Catalysed by 5-formyltetrahydrofolate cyclo-ligase: fau1 (SOMG_00712).
5,10-Methenyltetrahydrofolate => Tetrahydrofolate. 5'-Phosphoribosylglycinamide + 5,10-Methenyltetrahydrofolate + H2O <=> 5'-Phosphoribosyl-N-formylglycinamide + Tetrahydrofolate (R04326, EC 2.1.2.2). Catalysed by phosphoribosylglycinamide formyltransferase: ade5 (SOMG_04984).
10-Formyltetrahydrofolate <=> Tetrahydrofolate. 10-Formyltetrahydrofolate + 5'-Phosphoribosylglycinamide <=> Tetrahydrofolate + 5'-Phosphoribosyl-N-formylglycinamide (R04325, EC 2.1.2.2). Catalysed by phosphoribosylglycinamide formyltransferase: ade5.
10-Formyltetrahydrofolate <=> Tetrahydrofolate. 10-Formyltetrahydrofolate + 1-(5'-Phosphoribosyl)-5-amino-4-imidazolecarboxamide <=> Tetrahydrofolate + 1-(5'-Phosphoribosyl)-5-formamido-4-imidazolecarboxamide (R04560, EC 2.1.2.3). Catalysed by phosphoribosylaminoimidazolecarboxamide formyltransferase / IMP cyclohydrolase: ade10 (SOMG_03001).
Folate => Tetrahydrofolate. Tetrahydrofolate + 2 NAD+ <=> Folate + 2 NADH + 2 H+ (R00937, EC 1.5.1.3). Catalysed by dihydrofolate reductase: dfr1.
Folate => Tetrahydrofolate. Tetrahydrofolate + 2 NADP+ <=> Folate + 2 NADPH + 2 H+ (R00940, EC 1.5.1.3). Catalysed by dihydrofolate reductase: dfr1.
Folate <=> Dihydrofolate. Dihydrofolate + NAD+ <=> Folate + NADH + H+ (R02235, EC 1.5.1.3). Catalysed by dihydrofolate reductase: dfr1.
Folate <=> Dihydrofolate. Dihydrofolate + NADP+ <=> Folate + NADPH + H+ (R02236, EC 1.5.1.3). Catalysed by dihydrofolate reductase: dfr1.

[Other genes on the map]
gcv2 (SOMG_05097): glycine cleavage system P protein (glycine dehydrogenase) [K00281; EC 1.4.4.2]
dld1 (SOMG_00349): dihydrolipoyl dehydrogenase [K00382; EC 1.8.1.4]
gcv3 (SOMG_01220): glycine cleavage system H protein [K02437]

[Modules complete in this genome]
C1-unit interconversion, eukaryotes (M00141)
Glycine cleavage system (M00621)
